Organism: Cellulomonas fimi ATCC 484. Proteins placed by automatic annotation (unreviewed entries).

Sub-pathway: glycine from L-serine
Step 1 of 1: glycine hydroxymethyltransferase (EC 2.1.2.1). Genes: glyA (Celf_1135, F4H2P4)
  (6R)-5,10-methylene-5,6,7,8-tetrahydrofolate + glycine + H2O = (6S)-5,6,7,8-tetrahydrofolate + L-serine [RHEA:15481]

Pathway: glycine biosynthesis (amino-acid biosynthesis) in Cellulomonas fimi ATCC 484.
